A KEGG organism pathway
Organism: Burkholderia multivorans ATCC 17616 (Tohoku) (Prokaryotes > Bacteria > Betaproteobacteria > Burkholderia)
The steps and any description are KEGG's general ones. This genome's genes are matched to them by orthology.

Interactions and regulation (reference wiring, genes placed by orthology):
* Sulfate/Thiosulfate is linked to the complex of cysA + cysW + cysU + cysP (relation type not given).
* Orthophosphate is linked to the complex of pstB + pstA + pstC + pstS (relation type not given).
* L-Lysine/L-Arginine/L-Ornithine is linked to the complex of BMULJ_01126 [argT] group (BMULJ_01126 [argT], BMULJ_03147 [argT], BMULJ_00700 [argT], BMULJ_05530 [argT], BMULJ_03509 [argT], BMULJ_03613 [argT], BMULJ_05179 [argT]) + BMULJ_01115 [hisQ]/BMULJ_02373 [hisQ]/BMULJ_03510 [hisQ] + BMULJ_01116 [hisM]/BMULJ_02374 [hisM]/BMULJ_03511 [hisM] + BMULJ_01117 [hisP]/BMULJ_02375 [hisP]/BMULJ_03512 [hisP] (relation type not given).
* L-Histidine is linked to the complex of BMULJ_01117 [hisP]/BMULJ_02375 [hisP]/BMULJ_03512 [hisP] + BMULJ_01115 [hisQ]/BMULJ_02373 [hisQ]/BMULJ_03510 [hisQ] + BMULJ_01116 [hisM]/BMULJ_02374 [hisM]/BMULJ_03511 [hisM] + BMULJ_02372 [hisJ]/BMULJ_05298 [hisJ]/BMULJ_03378 [hisJ] (relation type not given).
* Capsular polysaccharide is linked to the complex of BMULJ_00629 [kpsM] + BMULJ_00630 [kpsT] + BMULJ_00627 [kpsE] (relation type not given).
* Lipopolysaccharide is linked to BMULJ_00721 [wzm] (relation type not given).
* Teichoic acid is linked to BMULJ_00722 [tagH] (relation type not given).
* Taurine is linked to the complex of ssuB + ssuC + ssuA (relation type not given).
* Alkanesulfonate is linked to the complex of ssuB + ssuC/BMULJ_03946 [ssuC] + ssuA/BMULJ_03950 [ssuA]/BMULJ_01951 [ssuA] (relation type not given).
* Phthalate is linked to the complex of ssuB + ssuC + BMULJ_03735 [ophF] (relation type not given).
* L-Glutamate/L-Aspartate is linked to the complex of BMULJ_00526 [gltL] + BMULJ_00524 [gltJ] + BMULJ_00525 [gltK] + BMULJ_00523 [gltI] (relation type not given).
* Lipo-oligosaccharide is linked to the complex of BMULJ_01601 [nodI] + BMULJ_01600 [nodJ] (relation type not given).
* Fe3+ is linked to the complex of potA/BMULJ_01149 [afuC]/BMULJ_04144 [afuC] + BMULJ_01150 [afuB]/BMULJ_00092 [afuB]/BMULJ_04145 [afuB] + BMULJ_01151 [afuA]/BMULJ_00094 [afuA]/BMULJ_04146 [afuA] (relation type not given).
* Molybdate is linked to the complex of modC + modB + modA (relation type not given).
* L-Cystine is linked to the complex of BMULJ_01563 [tcyB] + BMULJ_01564 [tcyA]/BMULJ_02902 [tcyA] (relation type not given).
* Lipoprotein is linked to the complex of BMULJ_02097 [lolD] + BMULJ_02098 [lolC_E_F] (relation type not given).
* Putrescine is linked to the complex of potC + potA + potD + potB (relation type not given).
* 2-Aminoethylphosphonate is linked to the complex of potC + BMULJ_05104 [phnT] + BMULJ_05105 [phnS] + cysU (relation type not given).
* Lipopolysaccharide is linked to the complex of BMULJ_02734 [lptB] + BMULJ_02432 [lptG] + BMULJ_02431 [lptF] (relation type not given).
* Maltose/Maltodextrin is linked to BMULJ_02554 [malK]/BMULJ_05327 [malK]/BMULJ_00806 [msmX] (relation type not given).
* Betaine/Choline/L-Proline is linked to the complex of proV + proW + proX (relation type not given).
* Betaine/Choline/L-Proline is linked to the complex of BMULJ_05006 [opuA] + BMULJ_05005 [opuBD]/BMULJ_05007 [opuBD] + BMULJ_05004 [opuC] (relation type not given).
* Galactose oligosaccharide/Cyclomaltodextrin/Maltodextrin is linked to BMULJ_02554 [malK]/BMULJ_05327 [malK]/BMULJ_00806 [msmX] (relation type not given).
* L-Valine/L-Leucine/L-Isoleucine is linked to the complex of livF + livG/BMULJ_03417 [livG] + livM + livH/BMULJ_03416 [livH] + livK group (livK, BMULJ_04245 [livK], BMULJ_03545 [livK], BMULJ_05114 [livK], BMULJ_04018 [livK]) (relation type not given).
* Melibiose/Raffinose/Isomaltotriose is linked to BMULJ_00806 [msmX] (relation type not given).
* Mannitol/D-Sorbitol is linked to the complex of BMULJ_02554 [malK]/BMULJ_05327 [malK]/BMULJ_00806 [msmX] + BMULJ_02556 [smoG] + BMULJ_02557 [smoF] + BMULJ_02558 [smoE] (relation type not given).
* D-Methionine is linked to the complex of metN + metI + metQ/BMULJ_03388 [metQ] (relation type not given).
* Urea is linked to the complex of livF + livG + livM + livH + livK (relation type not given).
* Sucrose/Maltose/alpha,alpha-Trehalose is linked to BMULJ_00806 [msmX] (relation type not given).
* Oligopeptide is linked to the complex of BMULJ_05258 [oppF] + BMULJ_05259 [oppD] + BMULJ_05260 [oppC] + BMULJ_05261 [oppB] + BMULJ_05262 [oppA] (relation type not given).
* Dipeptide/Heme/5-Aminolevulinate is linked to the complex of BMULJ_00196 [dppF] + BMULJ_00195 [dppD] + BMULJ_00194 [dppC] + BMULJ_00193 [dppB] + BMULJ_00192 [dppA]/BMULJ_02873 [dppA]/BMULJ_03942 [dppA] (relation type not given).
* alpha,alpha-Trehalose/Maltose is linked to BMULJ_02554 [malK]/BMULJ_05327 [malK] (relation type not given).
* Glutathione is linked to the complex of BMULJ_04082 [gsiA] + BMULJ_04085 [gsiD] + BMULJ_04084 [gsiC] + BMULJ_04083 [gsiB] (relation type not given).
* Cellobiose is linked to BMULJ_00806 [msmX] (relation type not given).
* alpha-1,5-L-Arabinobiose/alpha-1,5-L-Arabinotriose/alpha-1,5-L-Arabinotetraose is linked to BMULJ_00806 [msmX] (relation type not given).
* Chitobiose is linked to BMULJ_00806 [msmX] (relation type not given).
* Phospholipid is linked to the complex of BMULJ_02937 [mlaF]/BMULJ_02850 [mlaF] + BMULJ_02936 [mlaE]/BMULJ_02851 [mlaE] + BMULJ_02933 [mlaC]/BMULJ_05340 [mlaC] + BMULJ_02935 [mlaD]/BMULJ_02849 [mlaD] + BMULJ_02932 [mlaB] (relation type not given).
* Fe(III)hydroxamate is linked to the complex of BMULJ_01643 [fhuD] + BMULJ_01641 [fhuB] + BMULJ_01640 [fhuC] (relation type not given).
* D-Glucose/D-Mannose is linked to the complex of BMULJ_00806 [msmX] + BMULJ_00805 [gtsC] + BMULJ_00804 [gtsB] + BMULJ_00803 [gtsA] (relation type not given).
* L-Arabinose is linked to the complex of BMULJ_00474 [araG]/BMULJ_05318 [araG] + BMULJ_00475 [araH]/BMULJ_05317 [araH] + araF/BMULJ_00473 [araF] (relation type not given).
* D-Xylose is linked to the complex of BMULJ_04295 [xylG] + BMULJ_04294 [xylH] + BMULJ_04296 [xylF] (relation type not given).
* AI-2/D-Ribose/D-Xylose is linked to the complex of BMULJ_01529 [rbsA] group (BMULJ_01529 [rbsA], BMULJ_01612 [rbsA], BMULJ_04734 [rbsA], BMULJ_04918 [rbsA]) + BMULJ_01528 [rbsC] group (BMULJ_01528 [rbsC], BMULJ_01613 [rbsC], BMULJ_04733 [rbsC], BMULJ_04917 [rbsC]) + BMULJ_01527 [rbsB] group (BMULJ_01527 [rbsB], BMULJ_01611 [rbsB], BMULJ_04916 [rbsB], BMULJ_04735 [rbsB]) (relation type not given).
* D-Galactofuranose is linked to the complex of BMULJ_05563 [ytfQ] + BMULJ_05564 [ytfR] + BMULJ_05566 [ytfT]/BMULJ_05565 [ytfT] (relation type not given).
* sn-Glycerol 3-phosphate is linked to the complex of BMULJ_02953 [ugpC] + ugpE + ugpA + ugpB (relation type not given).
* myo-Inositol is linked to the complex of BMULJ_01351 [inositol transport system ATP-binding protein] + BMULJ_01352 [inositol transport system permease protein] + BMULJ_01350 [inositol transport system substrate-binding protein] (relation type not given).

Genes:
* cysP (BMULJ_00294): sulfate transport system substrate-binding protein [K02048]
* cysP (BMULJ_01606): sulfate transport system substrate-binding protein [K23163]
* cysU (BMULJ_01607): sulfate transport system permease protein [K02046]
* cysW (BMULJ_01608): sulfate transport system permease protein [K02047]
* cysA (BMULJ_01609): sulfate transport system ATP-binding protein [K02045; EC 7.3.2.3]
* ssuA (BMULJ_02836): sulfonate/nitrate/taurine transport system substrate-binding protein [K15551]
* ssuC (BMULJ_02834): sulfonate/nitrate/taurine transport system permease protein [K15552]
* ssuB (BMULJ_02835): sulfonate/nitrate/taurine transport system ATP-binding protein [K10831; EC 7.6.2.7]
* ssuA (BMULJ_01534): sulfonate/nitrate/taurine transport system substrate-binding protein [K15553]
* BMULJ_03950: putative ABC-type nitrate/sulfonate/bicarbonate transport system periplasmic component [K15553]
* ssuA (BMULJ_03940): sulfonate/nitrate/taurine transport system substrate-binding protein [K15553]
* ssuA (BMULJ_03948): sulfonate/nitrate/taurine transport system substrate-binding protein [K15553]
* ssuA (BMULJ_04166): sulfonate/nitrate/taurine transport system substrate-binding protein [K15553]
* ssuA (BMULJ_04468): sulfonate/nitrate/taurine transport system substrate-binding protein [K15553]
* ssuA (BMULJ_04483): sulfonate/nitrate/taurine transport system substrate-binding protein [K15553]
* ssuA (BMULJ_00034): sulfonate/nitrate/taurine transport system substrate-binding protein [K15553]
* ssuA (BMULJ_03421): sulfonate/nitrate/taurine transport system substrate-binding protein [K15553]
* ssuA (BMULJ_04170): sulfonate/nitrate/taurine transport system substrate-binding protein [K15553]
* ssuA (BMULJ_05478): sulfonate/nitrate/taurine transport system substrate-binding protein [K15553]
* BMULJ_01951: putative ABC-type nitrate/sulfonate/bicarbonate transport system periplasmic component [K15553]
* ssuC (BMULJ_01575): sulfonate/nitrate/taurine transport system permease protein [K15554]
* ssuC (BMULJ_03947): sulfonate/nitrate/taurine transport system permease protein [K15554]
* ssuC (BMULJ_04169): sulfonate/nitrate/taurine transport system permease protein [K15554]
* BMULJ_03946: ABC nitrate/sulfonate/bicarbonate family transporter inner membrane subunit [K15554]
* ssuC (BMULJ_04469): sulfonate/nitrate/taurine transport system permease protein [K15554]
* ssuC (BMULJ_05480): sulfonate/nitrate/taurine transport system permease protein [K15554]
* ssuC (BMULJ_00036): sulfonate/nitrate/taurine transport system permease protein [K15554]
* ssuC (BMULJ_01952): sulfonate/nitrate/taurine transport system permease protein [K15554]
* ssuB (BMULJ_01576): sulfonate/nitrate/taurine transport system ATP-binding protein [K15555; EC 7.6.2.14]
* ssuB (BMULJ_03945): sulfonate/nitrate/taurine transport system ATP-binding protein [K15555; EC 7.6.2.14]
* ssuB (BMULJ_04470): sulfonate/nitrate/taurine transport system ATP-binding protein [K15555; EC 7.6.2.14]
* ssuB (BMULJ_05479): sulfonate/nitrate/taurine transport system ATP-binding protein [K15555; EC 7.6.2.14]
* ssuB (BMULJ_04168): sulfonate/nitrate/taurine transport system ATP-binding protein [K15555; EC 7.6.2.14]
* ssuB (BMULJ_00035): sulfonate/nitrate/taurine transport system ATP-binding protein [K15555; EC 7.6.2.14]
* ssuB (BMULJ_01953): sulfonate/nitrate/taurine transport system ATP-binding protein [K15555; EC 7.6.2.14]
* BMULJ_03735: putative ABC-type transport system periplasmic component [K15556]
* ssuC (BMULJ_03734): sulfonate/nitrate/taurine transport system permease protein [K15557]
* ssuB (BMULJ_03733): sulfonate/nitrate/taurine transport system ATP-binding protein [K15558]
* modA (BMULJ_05490): molybdate transport system substrate-binding protein [K02020]
* modA (BMULJ_03533): molybdate transport system substrate-binding protein [K02020]
* modA (BMULJ_03630): molybdate transport system substrate-binding protein [K02020]
* modB (BMULJ_03629): molybdate transport system permease protein [K02018]
* modC (BMULJ_03628): molybdate transport system ATP-binding protein [K02017; EC 7.3.2.5]
* BMULJ_01151: iron(III) transport system substrate-binding protein [K02012]
* BMULJ_00094: iron(III) transport system substrate-binding protein [K02012]
* BMULJ_04146: iron(III) transport system substrate-binding protein [K02012]
* BMULJ_01150: iron(III) transport system permease protein [K02011]
* BMULJ_00092: iron(III) transport system permease protein [K02011]
* BMULJ_04145: iron(III) transport system permease protein [K02011]
* BMULJ_01149: iron(III) transport system ATP-binding protein [K02010; EC 7.2.2.7]
* potA (BMULJ_00093): spermidine/putrescine transport system ATP-binding protein [K02010; EC 7.2.2.7]
* BMULJ_04144: iron(III) transport system ATP-binding protein [K02010; EC 7.2.2.7]
* potD (BMULJ_00242): spermidine/putrescine transport system substrate-binding protein [K11073]
* potD (BMULJ_01733): spermidine/putrescine transport system substrate-binding protein [K11073]
* potC (BMULJ_00239): spermidine/putrescine transport system permease protein [K11074]
* potC (BMULJ_01730): spermidine/putrescine transport system permease protein [K11074]
* potB (BMULJ_00240): spermidine/putrescine transport system permease protein [K11075]
* potB (BMULJ_01731): spermidine/putrescine transport system permease protein [K11075]
* potA (BMULJ_00241): spermidine/putrescine transport system ATP-binding protein [K11076; EC 7.6.2.16]
* potA (BMULJ_01732): spermidine/putrescine transport system ATP-binding protein [K11076; EC 7.6.2.16]
* BMULJ_05105: iron(III) transport system substrate-binding protein [K11081]
* potC (BMULJ_05102): spermidine/putrescine transport system permease protein [K11082]
* cysU (BMULJ_05103): sulfate transport system permease protein [K11083]
* BMULJ_05104: ABC-type spermidine/putrescine transport system ATPase component [K11084]
* proX (BMULJ_04929): glycine betaine/proline transport system substrate-binding protein [K02002]
* proX (BMULJ_04946): glycine betaine/proline transport system substrate-binding protein [K02002]
* proX (BMULJ_04961): glycine betaine/proline transport system substrate-binding protein [K02002]
* proX (BMULJ_05029): glycine betaine/proline transport system substrate-binding protein [K02002]
* proW (BMULJ_05031): glycine betaine/proline transport system permease protein [K02001]
* proV (BMULJ_05032): glycine betaine/proline transport system ATP-binding protein [K02000; EC 7.6.2.9]
* BMULJ_05004: osmoprotectant transport system substrate-binding protein [K05845]
* BMULJ_05005: osmoprotectant transport system permease protein [K05846]
* BMULJ_05007: osmoprotectant transport system permease protein [K05846]
* BMULJ_05006: osmoprotectant transport system ATP-binding protein [K05847; EC 7.6.2.9]
* BMULJ_02554: multiple sugar transport system ATP-binding protein [K10111; EC 7.5.2.-]
* BMULJ_05327: multiple sugar transport system ATP-binding protein [K10111; EC 7.5.2.-]
* BMULJ_00806: multiple sugar transport system ATP-binding protein [K10112; EC 7.5.2.-]
* BMULJ_02558: multiple sugar transport system substrate-binding protein [K10227]
* BMULJ_02557: multiple sugar transport system permease protein [K10228]
* BMULJ_02556: multiple sugar transport system permease protein [K10229]
* BMULJ_02933: putative ABC transport system auxiliary component [K07323]
* BMULJ_05340: putative ABC-type transport system auxiliary component [K07323]
* BMULJ_02935: putative ABC transport system substrate-binding protein [K02067]
* BMULJ_02849: putative ABC transport system substrate-binding protein [K02067]
* BMULJ_02936: putative ABC transport system permease protein [K02066]
* BMULJ_02851: putative ABC transport system permease protein [K02066]
* BMULJ_02932: anti-anti-sigma regulatory factor [K07122]
* BMULJ_02937: putative ABC transport system ATP-binding protein [K02065]
* BMULJ_02850: putative ABC transport system ATP-binding protein [K02065]
* BMULJ_00803: multiple sugar transport system substrate-binding protein [K17315]
* BMULJ_00804: multiple sugar transport system permease protein [K17316]
* BMULJ_00805: multiple sugar transport system permease protein [K17317]
* BMULJ_01527: simple sugar transport system substrate-binding protein [K10439]
* BMULJ_01611: simple sugar transport system substrate-binding protein [K10439]
* BMULJ_04916: simple sugar transport system substrate-binding protein [K10439]
* BMULJ_04735: simple sugar transport system substrate-binding protein [K10439]
* BMULJ_01528: simple sugar transport system permease protein [K10440]
* BMULJ_01613: simple sugar transport system permease protein [K10440]
* BMULJ_04733: simple sugar transport system permease protein [K10440]
* BMULJ_04917: simple sugar transport system permease protein [K10440]
* BMULJ_01529: simple sugar transport system ATP-binding protein [K10441; EC 7.5.2.7]
* BMULJ_01612: ABC-type sugar transport system ATPase component [K10441; EC 7.5.2.7]
* BMULJ_04734: simple sugar transport system ATP-binding protein [K10441; EC 7.5.2.7]
* BMULJ_04918: simple sugar transport system ATP-binding protein [K10441; EC 7.5.2.7]
* BMULJ_00473: simple sugar transport system substrate-binding protein [K10537]
* araF (BMULJ_05319): ABC-type sugar transport system periplasmic component [K10537]
* BMULJ_00475: simple sugar transport system permease protein [K10538]
* BMULJ_05317: simple sugar transport system permease protein [K10538]
* BMULJ_00474: simple sugar transport system ATP-binding protein [K10539; EC 7.5.2.12]
* BMULJ_05318: simple sugar transport system ATP-binding protein [K10539; EC 7.5.2.12]
* BMULJ_05563: simple sugar transport system substrate-binding protein [K23508]
* BMULJ_05566: simple sugar transport system permease protein [K23509]
* BMULJ_05565: simple sugar transport system permease protein [K23509]
* BMULJ_05564: simple sugar transport system ATP-binding protein [K10820; EC 7.5.2.9]
* BMULJ_04296: simple sugar transport system substrate-binding protein [K10543]
* BMULJ_04294: simple sugar transport system permease protein [K10544]
* BMULJ_04295: simple sugar transport system ATP-binding protein [K10545; EC 7.5.2.10]
* BMULJ_01350: simple sugar transport system substrate-binding protein [K17213]
* BMULJ_01352: simple sugar transport system permease protein [K17214]
* BMULJ_01351: simple sugar transport system ATP-binding protein [K17215]
* ugpB (BMULJ_02956): sn-Glycerol 3-phosphate transport system substrate-binding protein [K05813]
* ugpA (BMULJ_02955): sn-Glycerol 3-phosphate transport system permease protein [K05814]
* ugpE (BMULJ_02954): sn-Glycerol 3-phosphate transport system permease protein [K05815]
* BMULJ_02953: multiple sugar transport system ATP-binding protein [K05816; EC 7.6.2.10]
* pstS (BMULJ_01223): phosphate transport system substrate-binding protein [K02040]
* pstS (BMULJ_05834): phosphate transport system substrate-binding protein [K02040]
* pstC (BMULJ_01224): phosphate transport system permease protein [K02037]
* pstA (BMULJ_01225): phosphate transport system permease protein [K02038]
* pstB (BMULJ_01226): phosphate transport system ATP-binding protein [K02036; EC 7.3.2.1]
* BMULJ_01126: polar amino acid transport system substrate-binding protein [K10013]
* BMULJ_03147: polar amino acid transport system substrate-binding protein [K10013]
* BMULJ_00700: periplasmic substrate-binding protein [K10013]
* BMULJ_05530: periplasmic substrate-binding protein [K10013]
* BMULJ_03509: polar amino acid transport system substrate-binding protein [K10013]
* BMULJ_03613: polar amino acid transport system substrate-binding protein [K10013]
* BMULJ_05179: polar amino acid transport system substrate-binding protein [K10013]
* BMULJ_01116: polar amino acid transport system permease protein [K10015]
* BMULJ_02374: polar amino acid transport system permease protein [K10015]
* BMULJ_03511: polar amino acid transport system permease protein [K10015]
* BMULJ_01115: polar amino acid transport system permease protein [K10016]
* BMULJ_02373: polar amino acid transport system permease protein [K10016]
* BMULJ_03510: polar amino acid transport system permease protein [K10016]
* BMULJ_01117: polar amino acid transport system ATP-binding protein [K10017; EC 7.4.2.1]
* BMULJ_02375: polar amino acid transport system ATP-binding protein [K10017; EC 7.4.2.1]
* BMULJ_03512: polar amino acid transport system ATP-binding protein [K10017; EC 7.4.2.1]
* BMULJ_02372: polar amino acid transport system substrate-binding protein [K10014]
* BMULJ_05298: polar amino acid transport system substrate-binding protein [K10014]
* BMULJ_03378: polar amino acid transport system substrate-binding protein [K10014]
* BMULJ_00523: polar amino acid transport system substrate-binding protein [K10001]
* BMULJ_00525: polar amino acid transport system permease protein [K10002]
* BMULJ_00524: polar amino acid transport system permease protein [K10003]
* BMULJ_00526: polar amino acid transport system ATP-binding protein [K10004; EC 7.4.2.1]
* BMULJ_01564: polar amino acid transport system substrate-binding protein [K02424]
* BMULJ_02902: polar amino acid transport system substrate-binding protein [K02424]
* BMULJ_01563: polar amino acid transport system permease protein [K10009]
* livK (BMULJ_01105): branched-chain amino acid transport system substrate-binding protein [K01999]
* livK (BMULJ_03180): branched-chain amino acid transport system substrate-binding protein [K01999]
* livK (BMULJ_03176): branched-chain amino acid transport system substrate-binding protein [K01999]
* livK (BMULJ_02441): branched-chain amino acid transport system substrate-binding protein [K01999]
* livK (BMULJ_02242): branched-chain amino acid transport system substrate-binding protein [K01999]
* livK (BMULJ_03151): branched-chain amino acid transport system substrate-binding protein [K01999]
* livK (BMULJ_03078): branched-chain amino acid transport system substrate-binding protein [K01999]
* BMULJ_04245: ABC-type branched-chain amino acid transport system periplasmic component [K01999]
* BMULJ_03545: ABC-type branched-chain amino acid transport system periplasmic component [K01999]
* BMULJ_05114: ABC-type branched-chain amino acid transport system periplasmic component [K01999]
* livK (BMULJ_05450): branched-chain amino acid transport system substrate-binding protein [K01999]
* livK (BMULJ_03365): branched-chain amino acid transport system substrate-binding protein [K01999]
* livK (BMULJ_03415): branched-chain amino acid transport system substrate-binding protein [K01999]
* livK (BMULJ_03759): branched-chain amino acid transport system substrate-binding protein [K01999]
* livK (BMULJ_04894): branched-chain amino acid transport system substrate-binding protein [K01999]
* BMULJ_04018: ABC-type branched-chain amino acid transport system periplasmic component [K01999]
* livH (BMULJ_01340): branched-chain amino acid transport system permease protein [K01997]
* livH (BMULJ_03179): branched-chain amino acid transport system permease protein [K01997]
* livH (BMULJ_03175): branched-chain amino acid transport system permease protein [K01997]
* livH (BMULJ_02462): branched-chain amino acid transport system permease protein [K01997]
* BMULJ_03416: branched-chain amino acid ABC-type transport system permease component [K01997]
* livH (BMULJ_03760): branched-chain amino acid transport system permease protein [K01997]
* livH (BMULJ_04893): branched-chain amino acid transport system permease protein [K01997]
* livG (BMULJ_03174): branched-chain amino acid transport system ATP-binding protein [K01995]
* livM (BMULJ_04892): branched-chain amino acid transport system permease protein [K01998]
* livM (BMULJ_03761): branched-chain amino acid transport system permease protein [K01998]
* livM (BMULJ_01341): branched-chain amino acid transport system permease protein [K01998]
* livM (BMULJ_02461): branched-chain amino acid transport system permease protein [K01998]
* livM (BMULJ_03178): branched-chain amino acid transport system permease protein [K01998]
* livG (BMULJ_01342): branched-chain amino acid transport system ATP-binding protein [K01995]
* livG (BMULJ_03182): branched-chain amino acid transport system ATP-binding protein [K01995]
* livG (BMULJ_02460): branched-chain amino acid transport system ATP-binding protein [K01995]
* BMULJ_03417: branched-chain amino acid transport system ATP-binding protein [K01995]
* livG (BMULJ_03762): branched-chain amino acid transport system ATP-binding protein [K01995]
* livG (BMULJ_04891): branched-chain amino acid transport system ATP-binding protein [K01995]
* livF (BMULJ_01343): branched-chain amino acid transport system ATP-binding protein [K01996]
* livF (BMULJ_02459): branched-chain amino acid transport system ATP-binding protein [K01996]
* livF (BMULJ_03173): branched-chain amino acid transport system ATP-binding protein [K01996]
* livF (BMULJ_03181): branched-chain amino acid transport system ATP-binding protein [K01996]
* livF (BMULJ_03418): branched-chain amino acid transport system ATP-binding protein [K01996]
* livF (BMULJ_03763): branched-chain amino acid transport system ATP-binding protein [K01996]
* livF (BMULJ_04890): branched-chain amino acid transport system ATP-binding protein [K01996]
* metQ (BMULJ_00996): D-methionine transport system substrate-binding protein [K02073]
* metQ (BMULJ_02786): D-methionine transport system substrate-binding protein [K02073]
* BMULJ_03388: ABC-type metal ion transport system periplasmic component [K02073]
* metQ (BMULJ_05135): D-methionine transport system substrate-binding protein [K02073]
* metQ (BMULJ_05183): D-methionine transport system substrate-binding protein [K02073]
* metI (BMULJ_00995): D-methionine transport system permease protein [K02072]
* metI (BMULJ_05132): D-methionine transport system permease protein [K02072]
* metN (BMULJ_00994): D-methionine transport system ATP-binding protein [K02071]
* metN (BMULJ_05133): D-methionine transport system ATP-binding protein [K02071]
* livK (BMULJ_00754): branched-chain amino acid transport system substrate-binding protein [K11959]
* livH (BMULJ_00753): branched-chain amino acid transport system permease protein [K11960]
* livM (BMULJ_00752): branched-chain amino acid transport system permease protein [K11961]
* livG (BMULJ_00751): branched-chain amino acid transport system ATP-binding protein [K11962]
* livF (BMULJ_00750): branched-chain amino acid transport system ATP-binding protein [K11963]
* BMULJ_05262: peptide/nickel transport system substrate-binding protein [K15580]
* BMULJ_05261: peptide/nickel transport system permease protein [K15581]
* BMULJ_05260: peptide/nickel transport system permease protein [K15582]
* BMULJ_05259: peptide/nickel transport system ATP-binding protein [K15583]
* BMULJ_05258: peptide/nickel transport system ATP-binding protein [K10823]
* BMULJ_00192: peptide/nickel transport system substrate-binding protein [K12368]
* BMULJ_02873: peptide/nickel transport system substrate-binding protein [K12368]
* BMULJ_03942: peptide/nickel transport system substrate-binding protein [K12368]
* BMULJ_00193: peptide/nickel transport system permease protein [K12369]
* BMULJ_00194: peptide/nickel transport system permease protein [K12370]
* BMULJ_00195: peptide/nickel transport system ATP-binding protein [K12371]
* BMULJ_00196: peptide/nickel transport system ATP-binding protein [K12372]
* BMULJ_04083: peptide/nickel transport system substrate-binding protein [K13889]
* BMULJ_04084: peptide/nickel transport system permease protein [K13890]
* BMULJ_04085: peptide/nickel transport system permease protein [K13891]
* BMULJ_04082: peptide/nickel transport system ATP-binding protein [K13892]
* BMULJ_02040: peptide/nickel transport system substrate-binding protein [K13893]
* BMULJ_02039: peptide/nickel transport system permease protein [K13894]
* BMULJ_02038: peptide/nickel transport system permease protein [K13895]
* BMULJ_02037: peptide/nickel transport system ATP-binding protein [K13896]
* BMULJ_01643: iron complex transport system substrate-binding protein [K23227]
* BMULJ_01641: iron complex transport system permease protein [K23228]
* BMULJ_01640: iron complex transport system ATP-binding protein [K10829; EC 7.2.2.16]
* BMULJ_00627: ABC-2 type transport system permease protein [K10107]
* BMULJ_00629: ABC-2 type transport system permease protein [K09688]
* BMULJ_00630: ABC-2 type transport system ATP-binding protein [K09689; EC 7.6.2.12]
* BMULJ_00721: ABC-2 type transport system permease protein [K09690]
* BMULJ_00722: ABC-2 type transport system ATP-binding protein [K09693; EC 7.5.2.4]
* BMULJ_01600: ABC-2 type transport system permease protein [K09694]
* BMULJ_01601: ABC-2 type transport system ATP-binding protein [K09695]
* BMULJ_02098: ABC-type transport system permease component [K09808]
* BMULJ_02097: ABC-type antimicrobial peptide transport system ATPase component [K09810; EC 7.6.2.-]
* BMULJ_02431: YjgP/YjgQ-like transporter [K07091]
* BMULJ_02432: YjgP/YjgQ-like transporter [K11720]
* BMULJ_02734: ABC-type transport system ATPase component [K06861; EC 7.5.2.5]
* BMULJ_02293: ATP-binding cassette [K11085; EC 7.5.2.6]
* BMULJ_01285: ATP-binding cassette [K13409]
* BMULJ_02676: ATP-binding cassette [K24821]
* BMULJ_05462: ATP-binding cassette [K18893]
* BMULJ_04807: ATP-binding cassette [K12541]
* pvdE (BMULJ_01644): putative ATP-binding cassette transporter [K06160]
* BMULJ_02942: putative ATP-binding cassette transporter [K02471]

Name of this pathway: ABC transporters - Burkholderia multivorans ATCC 17616 (Tohoku)
KEGG pathway bmj02010
Class: Environmental Information Processing > Membrane transport
